Alpha-ribazole biosynthesis in Rubellimicrobium mesophilum DSM 19309

Class: Nucleoside biosynthesis. Proteins placed by automatic annotation (unreviewed entries).

Sub-pathway: alpha-ribazole from 5,6-dimethylbenzimidazole
Step 1 of 2: nicotinate-nucleotide--dimethylbenzimidazole phosphoribosyltransferase (EC 2.4.2.21). Genes: cobT (Rumeso_03958, A0A017HL28)
  5,6-dimethylbenzimidazole + nicotinate beta-D-ribonucleotide = alpha-ribazole 5'-phosphate + nicotinate + H(+) [RHEA:11196]
